amyotrophic lateral sclerosis type 2
Mus musculus, Rat Genome Database disease ontology annotations

An amyotrophic lateral sclerosis that has material basis in mutation in the alsin gene on chromosome 2.

Identifier: DOID:0060194
Synonyms: ALS2; amyotrophic lateral sclerosis 2; AMYOTROPHIC LATERAL SCLEROSIS TYPE 2, JUVENILE; juvenile amyotrophic lateral sclerosis 2
Parent terms: is a Juvenile Amyotrophic Lateral Sclerosis
Evidence codes: ISO sequence orthology

Genes annotated directly (1):
- Als2 (alsin Rho guanine nucleotide exchange factor): ISO from CTD; ISO from OMIM; ISO from ClinVar PMID:11586298
